L-isoleucine biosynthesis in Secundilactobacillus collinoides

Class: Amino-acid biosynthesis. Proteins placed by automatic annotation (unreviewed entries).

Sub-pathway: 2-oxobutanoate from L-threonine
Step 1 of 1: threonine ammonia-lyase (EC 4.3.1.19). Genes: ilvA (TY91_02240, A0A166HM15)
  L-threonine = 2-oxobutanoate + NH4(+) [RHEA:22108]

Sub-pathway: L-isoleucine from 2-oxobutanoate
Step 1 of 4: acetolactate synthase (EC 2.2.1.6). Genes: TY91_12995 (A0A161VG81)
  2 pyruvate + H(+) = (2S)-2-acetolactate + CO2 [RHEA:25249]
Step 2 of 4: ketol-acid reductoisomerase (NADP(+)) (EC 1.1.1.86); ketol-acid reductoisomerase [NAD(P)(+)] (EC 1.1.1.383). Genes: ilvC (TY91_12990, A0A166G7P2)
  (2R)-2,3-dihydroxy-3-methylbutanoate + NADP(+) = (2S)-2-acetolactate + NADPH + H(+) [RHEA:22068]
  (2R,3R)-2,3-dihydroxy-3-methylpentanoate + NADP(+) = (S)-2-ethyl-2-hydroxy-3-oxobutanoate + NADPH + H(+) [RHEA:13493]
Step 3 of 4: dihydroxy-acid dehydratase (EC 4.2.1.9). Genes: ilvD (TY91_12970, A0A166G7I9)
  (2R)-2,3-dihydroxy-3-methylbutanoate = 3-methyl-2-oxobutanoate + H2O [RHEA:24809]
  (2R,3R)-2,3-dihydroxy-3-methylpentanoate = (S)-3-methyl-2-oxopentanoate + H2O [RHEA:27694]
Step 4 of 4: branched-chain-amino-acid transaminase (EC 2.6.1.42). Genes: TY91_08835 (A0A161VI05)
  L-isoleucine + 2-oxoglutarate = (S)-3-methyl-2-oxopentanoate + L-glutamate [RHEA:24801]
  L-valine + 2-oxoglutarate = 3-methyl-2-oxobutanoate + L-glutamate [RHEA:24813]
  L-leucine + 2-oxoglutarate = 4-methyl-2-oxopentanoate + L-glutamate [RHEA:18321]
